Pathway: Valine, leucine and isoleucine degradation - Haliaeetus leucocephalus (bald eagle)
KEGG pathway hle00280
Organism: Haliaeetus leucocephalus (bald eagle) (Eukaryotes > Animals > Birds > Accipitriformes)
Derived from the reference map by orthology, which does not show that the pathway is active here.
Only part of this genome's gene assignments is listed here.
Class: Metabolism > Amino acid metabolism

## Propanoyl-CoA metabolism, propanoyl-CoA => succinyl-CoA (module M00741, complete in this genome)
(1) Propanoyl-CoA => (S)-Methylmalonyl-CoA. ATP + Propanoyl-CoA + HCO3- <=> ADP + Orthophosphate + (S)-Methylmalonyl-CoA (R01859, EC 6.4.1.3). Catalysed by propionyl-CoA carboxylase alpha subunit: PCCA (104838557); propionyl-CoA carboxylase beta subunit: PCCB (104827855).
(2) (S)-Methylmalonyl-CoA <=> (R)-Methylmalonyl-CoA. (R)-Methylmalonyl-CoA <=> (S)-Methylmalonyl-CoA (R02765, EC 5.1.99.1). Catalysed by methylmalonyl-CoA/ethylmalonyl-CoA epimerase: MCEE (104834706).
(3) (R)-Methylmalonyl-CoA <=> Succinyl-CoA (R00833, EC 5.4.99.2). Catalysed by methylmalonyl-CoA mutase: MMUT (104841430).

## Leucine degradation, leucine => acetoacetate + acetyl-CoA (module M00036, partly present)
(1) L-Leucine <=> 4-Methyl-2-oxopentanoate. L-Leucine + 2-Oxoglutarate <=> 4-Methyl-2-oxopentanoate + L-Glutamate (R01090, EC 2.6.1.42). Catalysed by branched-chain amino acid aminotransferase: BCAT1 (104830893).
(2) 4-Methyl-2-oxopentanoate + Enzyme N6-(lipoyl)lysine => [Dihydrolipoyllysine-residue (2-methylpropanoyl)transferase] S-(3-methylbutanoyl)dihydrolipoyllysine. 4-Methyl-2-oxopentanoate + Thiamin diphosphate <=> 3-Methyl-1-hydroxybutyl-ThPP + CO2 (R07601, EC 1.2.4.4). Catalysed by 2-oxoisovalerate dehydrogenase E1 component subunit alpha: BCKDHA (104831537); 2-oxoisovalerate dehydrogenase E1 component subunit beta: BCKDHB (104830663). Then: 3-Methyl-1-hydroxybutyl-ThPP + Enzyme N6-(lipoyl)lysine <=> [Dihydrolipoyllysine-residue (2-methylpropanoyl)transferase] S-(3-methylbutanoyl)dihydrolipoyllysine + Thiamin diphosphate (R07602, EC 1.2.4.4). Catalysed by 2-oxoisovalerate dehydrogenase E1 component subunit alpha: BCKDHA; 2-oxoisovalerate dehydrogenase E1 component subunit beta: BCKDHB.
(3) [Dihydrolipoyllysine-residue (2-methylpropanoyl)transferase] S-(3-methylbutanoyl)dihydrolipoyllysine => 3-Methylbutanoyl-CoA + Enzyme N6-(dihydrolipoyl)lysine. 3-Methylbutanoyl-CoA + Enzyme N6-(dihydrolipoyl)lysine <=> CoA + [Dihydrolipoyllysine-residue (2-methylpropanoyl)transferase] S-(3-methylbutanoyl)dihydrolipoyllysine (R04097, EC 2.3.1.168). Catalysed by 2-oxoisovalerate dehydrogenase E2 component (dihydrolipoyl transacylase): DBT (104829402).
(4) Enzyme N6-(dihydrolipoyl)lysine => Enzyme N6-(lipoyl)lysine. Reaction R07618.
(5) From the product of step 3: 3-Methylbutanoyl-CoA => 3-Methylcrotonyl-CoA. 3-Methylbutanoyl-CoA + FAD <=> 3-Methylcrotonyl-CoA + FADH2 (R04095, EC 1.3.8.4, 1.3.8.7). Catalysed by acyl-CoA dehydrogenase: ACADM (104828052); isovaleryl-CoA dehydrogenase: IVD (104829884).
(6) 3-Methylcrotonyl-CoA => 3-Methylglutaconyl-CoA. ATP + 3-Methylcrotonyl-CoA + HCO3- <=> ADP + Orthophosphate + 3-Methylglutaconyl-CoA (R04138, EC 6.4.1.4). Catalysed by 3-methylcrotonyl-CoA carboxylase alpha subunit: MCCC1 (104835123); 3-methylcrotonyl-CoA carboxylase beta subunit: 104828069, MCCC2 (104838384).
(7) 3-Methylglutaconyl-CoA <=> (S)-3-Hydroxy-3-methylglutaryl-CoA. (S)-3-Hydroxy-3-methylglutaryl-CoA <=> 3-Methylglutaconyl-CoA + H2O (R02085, EC 4.2.1.18). Catalysed by methylglutaconyl-CoA hydratase: AUH (104832517).
(8) (S)-3-Hydroxy-3-methylglutaryl-CoA => Acetoacetate. (S)-3-Hydroxy-3-methylglutaryl-CoA <=> Acetyl-CoA + Acetoacetate (R01360, EC 4.1.3.4). Catalysed by hydroxymethylglutaryl-CoA lyase: HMGCLL1 (104831052), HMGCL (104837159).

## Further reactions
3-Methyl-2-oxobutanoic acid + Thiamin diphosphate => 2-Methyl-1-hydroxypropyl-ThPP. 3-Methyl-2-oxobutanoic acid + Thiamin diphosphate <=> 2-Methyl-1-hydroxypropyl-ThPP + CO2 (R07599, EC 1.2.4.4). Catalysed by 2-oxoisovalerate dehydrogenase E1 component subunit alpha: BCKDHA; 2-oxoisovalerate dehydrogenase E1 component subunit beta: BCKDHB.
2-Methyl-1-hydroxypropyl-ThPP + Enzyme N6-(lipoyl)lysine <=> [Dihydrolipoyllysine-residue (2-methylpropanoyl)transferase] S-(2-methylpropanoyl)dihydrolipoyllysine + Thiamin diphosphate (R07600, EC 1.2.4.4). Catalysed by 2-oxoisovalerate dehydrogenase E1 component subunit alpha: BCKDHA; 2-oxoisovalerate dehydrogenase E1 component subunit beta: BCKDHB.
(S)-3-Methyl-2-oxopentanoic acid + Thiamin diphosphate => 2-Methyl-1-hydroxybutyl-ThPP. (S)-3-Methyl-2-oxopentanoic acid + Thiamin diphosphate <=> 2-Methyl-1-hydroxybutyl-ThPP + CO2 (R07603, EC 1.2.4.4). Catalysed by 2-oxoisovalerate dehydrogenase E1 component subunit alpha: BCKDHA; 2-oxoisovalerate dehydrogenase E1 component subunit beta: BCKDHB.
Enzyme N6-(lipoyl)lysine + 2-Methyl-1-hydroxybutyl-ThPP => [Dihydrolipoyllysine-residue (2-methylpropanoyl)transferase] S-(2-methylbutanoyl)dihydrolipoyllysine + Thiamin diphosphate. 2-Methyl-1-hydroxybutyl-ThPP + Enzyme N6-(lipoyl)lysine <=> [Dihydrolipoyllysine-residue (2-methylpropanoyl)transferase] S-(2-methylbutanoyl)dihydrolipoyllysine + Thiamin diphosphate (R07604, EC 1.2.4.4). Catalysed by 2-oxoisovalerate dehydrogenase E1 component subunit alpha: BCKDHA; 2-oxoisovalerate dehydrogenase E1 component subunit beta: BCKDHB.
[Dihydrolipoyllysine-residue (2-methylpropanoyl)transferase] S-(2-methylbutanoyl)dihydrolipoyllysine => (S)-2-Methylbutanoyl-CoA + Enzyme N6-(dihydrolipoyl)lysine. (S)-2-Methylbutanoyl-CoA + Enzyme N6-(dihydrolipoyl)lysine <=> CoA + [Dihydrolipoyllysine-residue (2-methylpropanoyl)transferase] S-(2-methylbutanoyl)dihydrolipoyllysine (R03174, EC 2.3.1.168). Catalysed by 2-oxoisovalerate dehydrogenase E2 component (dihydrolipoyl transacylase): DBT.
(S)-2-Methylbutanoyl-CoA => 2-Methylbut-2-enoyl-CoA. (S)-2-Methylbutanoyl-CoA + Acceptor <=> 2-Methylbut-2-enoyl-CoA + Reduced acceptor (R03172, EC 1.3.8.1, 1.3.8.5, 1.3.8.7). Catalysed by butyryl-CoA dehydrogenase: ACADS (104836936); acyl-CoA dehydrogenase: ACADM; short-chain 2-methylacyl-CoA dehydrogenase: ACADSB (104840785).
2-Methylbut-2-enoyl-CoA => (2S,3S)-3-Hydroxy-2-methylbutanoyl-CoA. (2S,3S)-3-Hydroxy-2-methylbutanoyl-CoA <=> 2-Methylbut-2-enoyl-CoA + H2O (R04204, EC 4.2.1.17). Catalysed by enoyl-CoA hydratase: ECHS1 (104830799); enoyl-CoA hydratase / 3-hydroxyacyl-CoA dehydrogenase / 3,2-trans-enoyl-CoA isomerase: EHHADH (104827863); enoyl-CoA hydratase / long-chain 3-hydroxyacyl-CoA dehydrogenase: HADHA (104830746).
(2S,3S)-3-Hydroxy-2-methylbutanoyl-CoA <=> 2-Methylacetoacetyl-CoA. (2S,3S)-3-Hydroxy-2-methylbutanoyl-CoA + NAD+ <=> 2-Methylacetoacetyl-CoA + NADH + H+ (R04203, EC 1.1.1.178, 1.1.1.35). Catalysed by 3-hydroxyacyl-CoA dehydrogenase: HADH (104827802); enoyl-CoA hydratase / 3-hydroxyacyl-CoA dehydrogenase / 3,2-trans-enoyl-CoA isomerase: EHHADH; 3-hydroxyacyl-CoA dehydrogenase / 3-hydroxy-2-methylbutyryl-CoA dehydrogenase: HSD17B10 (104834323).
2-Methylacetoacetyl-CoA => Propanoyl-CoA + Acetyl-CoA. Propanoyl-CoA + Acetyl-CoA <=> CoA + 2-Methylacetoacetyl-CoA (R00927, EC 2.3.1.16). Catalysed by acetyl-CoA acyltransferase 2: ACAA2 (104841385); acetyl-CoA acyltransferase: HADHB (104830745); acetyl-CoA acyltransferase 1: ACAA1 (104827846).
Acetyl-CoA <=> Acetoacetyl-CoA. 2 Acetyl-CoA <=> CoA + Acetoacetyl-CoA (R00238, EC 2.3.1.16, 2.3.1.9). Catalysed by acetyl-CoA C-acetyltransferase: ACAT1 (104834919), ACAT2 (104842265); acetyl-CoA acyltransferase 2: ACAA2; acetyl-CoA acyltransferase: HADHB; acetyl-CoA acyltransferase 1: ACAA1.
Acetyl-CoA + Acetoacetyl-CoA => (S)-3-Hydroxy-3-methylglutaryl-CoA. (S)-3-Hydroxy-3-methylglutaryl-CoA + CoA <=> Acetyl-CoA + H2O + Acetoacetyl-CoA (R01978, EC 2.3.3.10). Catalysed by hydroxymethylglutaryl-CoA synthase: HMGCS2 (104840288), HMGCS1 (104843067).
[Dihydrolipoyllysine-residue (2-methylpropanoyl)transferase] S-(2-methylpropanoyl)dihydrolipoyllysine => 2-Methylpropanoyl-CoA + Enzyme N6-(dihydrolipoyl)lysine. 2-Methylpropanoyl-CoA + Enzyme N6-(dihydrolipoyl)lysine <=> CoA + [Dihydrolipoyllysine-residue (2-methylpropanoyl)transferase] S-(2-methylpropanoyl)dihydrolipoyllysine (R02662, EC 2.3.1.168). Catalysed by 2-oxoisovalerate dehydrogenase E2 component (dihydrolipoyl transacylase): DBT.
2-Methylpropanoyl-CoA => 2-Methylprop-2-enoyl-CoA. 2-Methylpropanoyl-CoA + Acceptor <=> 2-Methylprop-2-enoyl-CoA + Reduced acceptor (R02661, EC 1.3.8.1, 1.3.8.5, 1.3.8.7, 1.3.99.-). Catalysed by butyryl-CoA dehydrogenase: ACADS; acyl-CoA dehydrogenase: ACADM; short-chain 2-methylacyl-CoA dehydrogenase: ACADSB; isobutyryl-CoA dehydrogenase: ACAD8 (104840464).
2-Methylprop-2-enoyl-CoA => (S)-3-Hydroxyisobutyryl-CoA. 2-Methylprop-2-enoyl-CoA + H2O <=> (S)-3-Hydroxyisobutyryl-CoA (R04224, EC 4.2.1.17). Catalysed by enoyl-CoA hydratase: ECHS1; enoyl-CoA hydratase / 3-hydroxyacyl-CoA dehydrogenase / 3,2-trans-enoyl-CoA isomerase: EHHADH; enoyl-CoA hydratase / long-chain 3-hydroxyacyl-CoA dehydrogenase: HADHA.
(S)-3-Hydroxyisobutyryl-CoA => (S)-3-Hydroxyisobutyrate. (S)-3-Hydroxyisobutyryl-CoA + H2O <=> CoA + (S)-3-Hydroxyisobutyrate (R05064, EC 3.1.2.4). Catalysed by 3-hydroxyisobutyryl-CoA hydrolase: HIBCH (104829548).
(S)-3-Hydroxyisobutyrate <=> (S)-Methylmalonate semialdehyde. (S)-3-Hydroxyisobutyrate + NAD+ <=> (S)-Methylmalonate semialdehyde + NADH + H+ (R05066, EC 1.1.1.31). Catalysed by 3-hydroxyisobutyrate dehydrogenase: HIBADH (104838043).
(S)-Methylmalonate semialdehyde => Methylmalonate. (S)-Methylmalonate semialdehyde + NAD+ + H2O <=> Methylmalonate + NADH + H+ (R03869, EC 1.2.1.3). Catalysed by aldehyde dehydrogenase (NAD+): ALDH3A2 (104835636), 104835780, ALDH2 (104840863); aldehyde dehydrogenase family 9 member A1: ALDH9A1 (104840644); aldehyde dehydrogenase family 7 member A1: ALDH7A1 (104828190).
Methylmalonate => (R)-Methylmalonyl-CoA. Methylmalonate + CoA + ATP <=> (R)-Methylmalonyl-CoA + AMP + Diphosphate (R03383, EC 6.2.1.-). Catalysed by malonyl-CoA/methylmalonyl-CoA synthetase: ACSF3 (104839335).
(S)-Methylmalonate semialdehyde => Methylmalonate. Methylmalonate + Hydrogen peroxide <=> (S)-Methylmalonate semialdehyde + Oxygen + H2O (R03871, EC 1.2.3.1). Catalysed by aldehyde oxidase: AOX1 (104829954), 104832748.
3-Methylcrotonyl-CoA <=> 3-Hydroxyisovaleryl-CoA. 3-Hydroxyisovaleryl-CoA <=> 3-Methylcrotonyl-CoA + H2O (R04137, EC 4.2.1.17). Catalysed by enoyl-CoA hydratase: ECHS1; enoyl-CoA hydratase / 3-hydroxyacyl-CoA dehydrogenase / 3,2-trans-enoyl-CoA isomerase: EHHADH; enoyl-CoA hydratase / long-chain 3-hydroxyacyl-CoA dehydrogenase: HADHA.
Acetoacetate <=> Acetoacetyl-CoA. Succinyl-CoA + Acetoacetate <=> Succinate + Acetoacetyl-CoA (R00410, EC 2.8.3.5). Catalysed by 3-oxoacid CoA-transferase: OXCT1 (104843089).
Acetoacetate => Acetoacetyl-CoA. ATP + Acetoacetate + CoA <=> AMP + Diphosphate + Acetoacetyl-CoA (R01357, EC 6.2.1.16). Catalysed by acetoacetyl-CoA synthetase: AACS (104840938).
L-Valine <=> 3-Methyl-2-oxobutanoic acid. L-Valine + 2-Oxoglutarate <=> 3-Methyl-2-oxobutanoic acid + L-Glutamate (R01214, EC 2.6.1.42). Catalysed by branched-chain amino acid aminotransferase: BCAT1.
(R)-3-Amino-2-methylpropanoate <=> 2-Methyl-3-oxopropanoate. (R)-3-Amino-2-methylpropanoate + Pyruvate <=> 2-Methyl-3-oxopropanoate + L-Alanine (R02050, EC 2.6.1.40). Catalysed by alanine-glyoxylate transaminase / (R)-3-amino-2-methylpropionate-pyruvate transaminase: AGXT2 (104830618).
2-Methyl-3-oxopropanoate => Propanoyl-CoA. 2-Methyl-3-oxopropanoate + CoA + NAD+ <=> Propanoyl-CoA + CO2 + NADH + H+ (R00922, EC 1.2.1.27). Catalysed by malonate-semialdehyde dehydrogenase (acetylating) / methylmalonate-semialdehyde dehydrogenase: ALDH6A1 (104841797).
L-Isoleucine => (S)-3-Methyl-2-oxopentanoic acid. L-Isoleucine + H2O + Oxygen <=> (S)-3-Methyl-2-oxopentanoic acid + Ammonia + Hydrogen peroxide (R02197, EC 1.4.3.2). Catalysed by L-amino-acid oxidase: IL4I1 (104832888).
L-Isoleucine <=> (S)-3-Methyl-2-oxopentanoic acid. L-Isoleucine + 2-Oxoglutarate <=> (S)-3-Methyl-2-oxopentanoic acid + L-Glutamate (R02199, EC 2.6.1.42). Catalysed by branched-chain amino acid aminotransferase: BCAT1.
L-3-Aminoisobutanoate <=> (S)-Methylmalonate semialdehyde. L-3-Aminoisobutanoate + 2-Oxoglutarate <=> (S)-Methylmalonate semialdehyde + L-Glutamate (R04188, EC 2.6.1.22). Catalysed by 4-aminobutyrate aminotransferase / (S)-3-amino-2-methylpropionate transaminase: ABAT (104838601).

## Modules complete in this genome
Propanoyl-CoA metabolism, propanoyl-CoA => succinyl-CoA (M00741)
